1347903.3 (emmamglass/ProbioticsAndWomensHealth): Butanoate metabolism
Organism: Lederbergia wuyishanensis
7 reactions and 4 genes.
The model file names no subsystems; reactions are grouped by the subsystem or pathway that their identifiers have in BiGG, VMH, KEGG or MetaCyc, so a group may be only a fragment of its pathway.
The model names genes by KEGG entries, such as aamy:GFC30_272. These are probably homologs, not this organism's own genes.

1. butanal dehydrogenase, EC 1.2.1.10, 1.2.1.57, 1.2.1.87
   Butanal + NAD + CoA <=> NADH + H+ + Butyryl-CoA  (cytosol)
   Genes: aamy:GFC30_272

2. (S,S)-Butane-2,3-diol:NAD+ oxidoreductase, EC 1.1.1.76
   (S,S)-2,3-Butanediol + NAD <=> NADH + H+ + ACTN  (cytosol)
   Genes: bht:DIC78_10985 or lyg:C1N55_15420

3. Acetoin:NAD+ oxidoreductase, EC 1.1.1.-, 1.1.1.304, 1.1.1.5
   ACTN + NAD <=> DTYL + NADH + H+  (cytosol)
   Genes: bht:DIC78_10985 or lyg:C1N55_15420

4. (R)-Acetoin:NAD+ oxidoreductase, EC 1.1.1.303
   (-)-acetoin + NAD <=> NADH + H+ + DTYL  (cytosol)
   Genes: lyg:C1N55_15420

5. (R,R)-Butane-2,3-diol:NAD+ oxidoreductase, EC 1.1.1.4
   BDOH + NAD <=> NADH + H+ + ACTN  (cytosol)
   Genes: lyg:C1N55_15420

6. rxn02527, EC 1.1.1.-
   NADH + H+ + Butanal <=> n-Butanol + NAD  (cytosol)
   Genes: cck:Ccar_00050

7. ENZRXN-201-RXN, EC 1.1.1.-
   NADPH + H+ + Butanal <=> NADP + n-Butanol  (cytosol)
   Genes: cck:Ccar_00050

Genes: aamy:GFC30_272, bht:DIC78_10985, lyg:C1N55_15420, cck:Ccar_00050